Exchange and demand reactions in unclassified Lachnoclostridium (metagenomic species pangenome msp_0056)
Subsystem of Gut microbiome atlas model msp_0056, a genome-scale metabolic model of unclassified Lachnoclostridium (metagenomic species pangenome msp_0056). It holds 149 reactions.

Boundary reactions, boundary, both ways: Cl-; Cu2+; Mg; Ca2+; H2O; H2; Fe2+; fe3; L-Alanine; L-Arginine; L-Asparagine; L-Aspartate; L-Cysteine; L-Glutamate; L-Glutamine; L-Histidine; L-Isoleucine; L-Leucine; L-Lysine; L-Methionine; L-Phenylalanine; L-Threonine; L-Tryptophan; L-Tyrosine; L-Valine; Glycine; L-Proline; Mn2+; Co2+; Folate; H+; Zn2+; L-Serine.
Boundary reactions, boundary, closed by default: Sulfate; Nitrite; O2; H2S; Allantoin; Amylotriose; BIOT; Cytidine; Cytosine; D-Alanine; Deoxyguanosine; Deoxyinosine; Deoxyuridine; D-Serine; GLUM; Glycerol; GSH; Guanine; Homocysteine; L-Inositol; Ornithine; PPi; XAN; (R)-3-Hydroxybutanoate; 5'-Deoxyadenosine; BET; Calomide; Carnosine; Cbl; Citrate; Cys-Gly; Glycolaldehyde; Maltohexaose; Methanol; N-Acetyl-D-glucosamine; PM; Putrescine; Salicin; Sorbitol; Spermidine; Taurine; Thiamin; TRHL; Ursin; Oxidized glutathione; Adenine; Nicotinamide; 4-Hydroxybenzoate; D-Glutamate; N-Acetyl-D-mannosamine; Siroheme; Menaquinone 7; 2-Demethylmenaquinone 8; Menaquinone 8; Ubiquinone-8; Neu5Ac; Nicotinamide ribonucleotide; 1,2-Diacyl-sn-glycerol dioctadecanoyl; Oxalate; D-Mannitol; L-Fucose; Arabinan; Amylose; Melitose; H2O2; Sulfite.
Boundary reactions, boundary, leaves the system: NH3; Biomass; Butyrate; D-Lactate; Ethanol; Formate; L-Lactate; Propionate; CO2; Acetate; Succinate; (S,S)-2,3-Butanediol; BDOH; Acetaldehyde; Choline; Acetoacetate; Formaldehyde; Fumarate; indol; Isovaleric acid.
Boundary reactions, boundary, enters the system: Phosphate; D-Glucose; Adenosine; AMP; Deoxyadenosine; Deoxycytidine; D-Ribose; Heme; HYXN; Inosine; LACT; L-Arabinose; Maltose; Niacin; Pyridoxal; Riboflavin; Sucrose; Thymidine; Thyminose; Uracil; Uridine; D-Arabinose; Nitrate; PAN; D-Fructose; D-Mannose; beta D-Galactose; Starch; Melibiose; N2.